Lipid IV(A) biosynthesis in Silvanigrella paludirubra

Class: Glycolipid biosynthesis. Proteins placed by automatic annotation (unreviewed entries).

Sub-pathway: lipid IV(A) from (3R)-3-hydroxytetradecanoyl-[acyl-carrier-protein] and UDP-N-acetyl-alpha-D-glucosamine
Step 1 of 6: acyl-[acyl-carrier-protein]--UDP-N-acetylglucosamine O-acyltransferase (EC 2.3.1.129). Genes: lpxA (GCL60_14900, A0A6N6VTJ7)
  a (3R)-hydroxyacyl-[ACP] + UDP-N-acetyl-alpha-D-glucosamine = a UDP-3-O-[(3R)-3-hydroxyacyl]-N-acetyl-alpha-D-glucosamine + holo-[ACP] [RHEA:67812]
Step 2 of 6: UDP-3-O-acyl-N-acetylglucosamine deacetylase (EC 3.5.1.108). Genes: lpxC (GCL60_07895, A0A6N6VT98)
  a UDP-3-O-[(3R)-3-hydroxyacyl]-N-acetyl-alpha-D-glucosamine + H2O = a UDP-3-O-[(3R)-3-hydroxyacyl]-alpha-D-glucosamine + acetate [RHEA:67816]

Not placed at a step:
Other members. Genes: GCL60_14915 (A0A6N6VPM0)
